One subsystem of EMBL GEMs Aneurinibacillus terranovensis DSM 18919, a genome-scale metabolic model of Aneurinibacillus terranovensis DSM 18919: 94 reactions and 16 genes.
The model file names no subsystems; reactions are grouped by the subsystem or pathway that their identifiers have in BiGG, VMH, KEGG or MetaCyc, so a group may be only a fragment of its pathway.

1. Acyl-(acyl carrier protein):phosphate acyltransferase (C12:0)
   Dodecanoyl-ACP (n-C12:0ACP) + H+ + Phosphate => Acyl carrier protein + Dodecanoly-phosphate (n-C12:0)  (cytosol)
   Genes: WP_027414559.1

2. Acyl-phosphate:glycerol-3-phosphate acyltransferase (C12:0)
   Dodecanoly-phosphate (n-C12:0) + Glycerol 3-phosphate => 1-dodecanoyl-sn-glycerol 3-phosphate + H+ + Phosphate  (cytosol)
   Genes: WP_027417475.1

3. 1-tetradecanoyl-sn-glycerol 3-phosphate O-acyltransferase (n-C12:0), EC 2.3.1.51
   1-dodecanoyl-sn-glycerol 3-phosphate + Dodecanoyl-ACP (n-C12:0ACP) => Acyl carrier protein + 1,2-didodecanoyl-sn-glycerol 3-phosphate  (cytosol)

4. CDP-diacylglycerol synthetase (n-C12:0), EC 2.7.7.41
   CTP + H+ + 1,2-didodecanoyl-sn-glycerol 3-phosphate => CDP-1,2-didodecanoylglycerol + Diphosphate  (cytosol)
   Genes: WP_027414647.1

5. Phosphatidylglycerol synthase (n-C12:0), EC 2.7.8.5
   CDP-1,2-didodecanoylglycerol + Glycerol 3-phosphate => CMP + H+ + Phosphatidylglycerophosphate (didodecanoyl, n-C12:0)  (cytosol)
   Genes: WP_027417221.1

6. Phosphatidylserine syntase (n-C12:0), EC 2.7.8.8
   CDP-1,2-didodecanoylglycerol + L-Serine => CMP + H+ + Phosphatidylserine (didodecanoyl, n-C12:0)  (cytosol)
   Genes: WP_027415302.1 or WP_035100280.1

7. Phosphatidylserine decarboxylase (n-C12:0), EC 4.1.1.65
   H+ + Phosphatidylserine (didodecanoyl, n-C12:0) => CO2 + Phosphatidylethanolamine (didodecanoyl, n-C12:0)  (cytosol)
   Genes: WP_027417201.1

8. Acyl-(acyl carrier protein):phosphate acyltransferase (C14:0)
   H+ + Myristoyl-ACP (n-C14:0ACP) + Phosphate => Acyl carrier protein + Tetradecanoyl-phosphate (n-C14:0)  (cytosol)
   Genes: WP_027414559.1

9. Acyl-phosphate:glycerol-3-phosphate acyltransferase (C14:0)
   Glycerol 3-phosphate + Tetradecanoyl-phosphate (n-C14:0) => 1-tetradecanoyl-sn-glycerol 3-phosphate + H+ + Phosphate  (cytosol)
   Genes: WP_027417475.1

10. 1-tetradecanoyl-sn-glycerol 3-phosphate O-acyltransferase (n-C14:0), EC 2.3.1.51
   1-tetradecanoyl-sn-glycerol 3-phosphate + Myristoyl-ACP (n-C14:0ACP) => Acyl carrier protein + 1,2-ditetradecanoyl-sn-glycerol 3-phosphate  (cytosol)

11. CDP-diacylglycerol synthetase (n-C14:0), EC 2.7.7.41
   CTP + H+ + 1,2-ditetradecanoyl-sn-glycerol 3-phosphate => CDP-1,2-ditetradecanoylglycerol + Diphosphate  (cytosol)
   Genes: WP_027414647.1

12. Phosphatidylglycerol synthase (n-C14:0)
   CDP-1,2-ditetradecanoylglycerol + Glycerol 3-phosphate => CMP + H+ + Phosphatidylglycerophosphate (ditetradecanoyl, n-C14:0)  (cytosol)
   Genes: WP_027417221.1

13. Phosphatidylserine syntase (n-C14:0)
   CDP-1,2-ditetradecanoylglycerol + L-Serine => CMP + H+ + Phosphatidylserine (ditetradecanoyl, n-C14:0)  (cytosol)
   Genes: WP_027415302.1 or WP_035100280.1

14. Phosphatidylserine decarboxylase (n-C14:0)
   H+ + Phosphatidylserine (ditetradecanoyl, n-C14:0) => CO2 + Phosphatidylethanolamine (ditetradecanoyl, n-C14:0)  (cytosol)
   Genes: WP_027417201.1

15. Acyl-(acyl carrier protein):phosphate acyltransferase (C14:1)
   H+ + Phosphate + Cis-tetradec-7-enoyl-[acyl-carrier protein] (n-C14:1) => Acyl carrier protein + Tetradecanoyl-phosphate (n-C14:1)  (cytosol)
   Genes: WP_027414559.1

16. Acyl-phosphate:glycerol-3-phosphate acyltransferase (C14:1)
   Glycerol 3-phosphate + Tetradecanoyl-phosphate (n-C14:1) => 1-tetradec-7-enoyl-sn-glycerol 3-phosphate + H+ + Phosphate  (cytosol)
   Genes: WP_027417475.1

17. 1-tetradec-7-enoyl-sn-glycerol 3-phosphate O-acyltransferase (n-C14:1), EC 2.3.1.51
   1-tetradec-7-enoyl-sn-glycerol 3-phosphate + Cis-tetradec-7-enoyl-[acyl-carrier protein] (n-C14:1) => Acyl carrier protein + 1,2-ditetradec-7-enoyl-sn-glycerol 3-phosphate  (cytosol)

18. CDP-diacylglycerol synthetase (n-C14:1), EC 2.7.7.41
   CTP + H+ + 1,2-ditetradec-7-enoyl-sn-glycerol 3-phosphate => CDP-1,2-ditetradec-7-enoylglycerol + Diphosphate  (cytosol)

19. Phosphatidylserine syntase (n-C14:1)
   CDP-1,2-ditetradec-7-enoylglycerol + L-Serine => CMP + H+ + Phosphatidylserine (ditetradec-7-enoyl, n-C14:1)  (cytosol)
   Genes: WP_027415302.1

20. Phosphatidylserine decarboxylase (n-C14:1)
   H+ + Phosphatidylserine (ditetradec-7-enoyl, n-C14:1) => CO2 + Phosphatidylethanolamine (ditetradec-7-enoyl, n-C14:1)  (cytosol)
   Genes: WP_027417201.1

21. Acyl-(acyl carrier protein):phosphate acyltransferase (C16:0)
   H+ + Palmitoyl-ACP (n-C16:0ACP) + Phosphate => Acyl carrier protein + Hexadecanoyl-phosphate (n-C16:0)  (cytosol)
   Genes: WP_027414559.1

22. Acyl-phosphate:glycerol-3-phosphate acyltransferase (C16:0)
   Glycerol 3-phosphate + Hexadecanoyl-phosphate (n-C16:0) => 1-hexadecanoyl-sn-glycerol 3-phosphate + H+ + Phosphate  (cytosol)
   Genes: WP_027417475.1

23. 1-hexadecanoyl-sn-glycerol 3-phosphate O-acyltransferase (n-C16:0), EC 2.3.1.51
   1-hexadecanoyl-sn-glycerol 3-phosphate + Palmitoyl-ACP (n-C16:0ACP) => Acyl carrier protein + 1,2-dihexadecanoyl-sn-glycerol 3-phosphate  (cytosol)
   Genes: WP_027417469.1

24. CDP-diacylglycerol synthetase (n-C16:0), EC 2.7.7.41
   CTP + H+ + 1,2-dihexadecanoyl-sn-glycerol 3-phosphate => CDP-1,2-dihexadecanoylglycerol + Diphosphate  (cytosol)
   Genes: WP_027414647.1

25. CDPPT160
   CDP-1,2-dihexadecanoylglycerol + Myo-Inositol => CMP + H+ + Phosphatidyl 1D myo inositol  (cytosol)

26. Phosphatidylserine syntase (n-C16:0), EC 2.7.8.8
   CDP-1,2-dihexadecanoylglycerol + L-Serine => CMP + H+ + Phosphatidylserine (dihexadecanoyl, n-C16:0)  (cytosol)
   Genes: WP_027415302.1 or WP_035100280.1

27. Phosphatidylserine decarboxylase (n-C16:0), EC 4.1.1.65
   H+ + Phosphatidylserine (dihexadecanoyl, n-C16:0) => CO2 + Phosphatidylethanolamine (dihexadecanoyl, n-C16:0)  (cytosol)
   Genes: WP_027417201.1

28. Phosphatidate phosphatase (n-C16:0), EC 3.1.3.4
   H2O + 1,2-dihexadecanoyl-sn-glycerol 3-phosphate => 1,2-Diacyl-sn-glycerol (dihexadecanoyl, n-C16:0) + Phosphate  (cytosol)
   Genes: WP_081413452.1

29. Diacylglycerol kinase (n-C16:0), EC 2.7.1.107
   1,2-Diacyl-sn-glycerol (dihexadecanoyl, n-C16:0) + ATP => ADP + H+ + 1,2-dihexadecanoyl-sn-glycerol 3-phosphate  (cytosol)
   Genes: WP_081413299.1

30. Acyl-(acyl carrier protein):phosphate acyltransferase (C16:1)
   H+ + Cis-hexadec-9-enoyl-[acyl-carrier protein] (n-C16:1) + Phosphate => Acyl carrier protein + Hexadecanoyl-phosphate (n-C16:1)  (cytosol)
   Genes: WP_027414559.1

31. Acyl-phosphate:glycerol-3-phosphate acyltransferase (C16:1)
   Glycerol 3-phosphate + Hexadecanoyl-phosphate (n-C16:1) => 1-hexadec-9-enoyl-sn-glycerol 3-phosphate + H+ + Phosphate  (cytosol)
   Genes: WP_027417475.1

32. 1-hexadec-7-enoyl-sn-glycerol 3-phosphate O-acyltransferase (n-C16:1), EC 2.3.1.51
   1-hexadec-9-enoyl-sn-glycerol 3-phosphate + Cis-hexadec-9-enoyl-[acyl-carrier protein] (n-C16:1) => Acyl carrier protein + 1,2-dihexadec-9-enoyl-sn-glycerol 3-phosphate  (cytosol)
   Genes: WP_027417469.1

33. CDP-diacylglycerol synthetase (n-C16:1), EC 2.7.7.41
   CTP + H+ + 1,2-dihexadec-9-enoyl-sn-glycerol 3-phosphate => CDP-1,2-dihexadec-9-enoylglycerol + Diphosphate  (cytosol)
   Genes: WP_027414647.1

34. Phosphatidylserine syntase (n-C16:1), EC 2.7.8.8
   CDP-1,2-dihexadec-9-enoylglycerol + L-Serine => CMP + H+ + Phosphatidylserine (dihexadec-9-enoyl, n-C16:1)  (cytosol)
   Genes: WP_027415302.1 or WP_035100280.1

35. Phosphatidylserine decarboxylase (n-C16:1), EC 4.1.1.65
   H+ + Phosphatidylserine (dihexadec-9-enoyl, n-C16:1) => CO2 + Phosphatidylethanolamine (dihexadec-9enoyl, n-C16:1)  (cytosol)
   Genes: WP_027417201.1

36. Acyl-(acyl carrier protein):phosphate acyltransferase (C18:0)
   H+ + Octadecanoyl-ACP (n-C18:0ACP) + Phosphate => Acyl carrier protein + Octadecanoyl-phosphate (n-C18:0)  (cytosol)
   Genes: WP_027414559.1

37. Acyl-phosphate:glycerol-3-phosphate acyltransferase (C18:0)
   Glycerol 3-phosphate + Octadecanoyl-phosphate (n-C18:0) => 1-octadecanoyl-sn-glycerol 3-phosphate + H+ + Phosphate  (cytosol)
   Genes: WP_027417475.1

38. 1-octadecanoyl-sn-glycerol 3-phosphate O-acyltransferase (n-C18:0), EC 2.3.1.51
   1-octadecanoyl-sn-glycerol 3-phosphate + Octadecanoyl-ACP (n-C18:0ACP) => Acyl carrier protein + 1,2-dioctadecanoyl-sn-glycerol 3-phosphate  (cytosol)
   Genes: WP_027417469.1

39. CDP-diacylglycerol synthetase (n-C18:0), EC 2.7.7.41
   CTP + H+ + 1,2-dioctadecanoyl-sn-glycerol 3-phosphate => CDP-1,2-dioctadecanoylglycerol + Diphosphate  (cytosol)
   Genes: WP_027414647.1

40. Phosphatidylglycerol synthase (n-C18:0), EC 2.7.8.5
   CDP-1,2-dioctadecanoylglycerol + Glycerol 3-phosphate => CMP + H+ + Phosphatidylglycerophosphate (dioctadecanoyl, n-C18:0)  (cytosol)
   Genes: WP_027417221.1

41. Phosphatidylserine syntase (n-C18:0), EC 2.7.8.8
   CDP-1,2-dioctadecanoylglycerol + L-Serine => CMP + H+ + Phosphatidylserine (dioctadecanoyl, n-C18:0)  (cytosol)
   Genes: WP_027415302.1 or WP_035100280.1

42. Phosphatidylserine decarboxylase (n-C18:0), EC 4.1.1.65
   H+ + Phosphatidylserine (dioctadecanoyl, n-C18:0) => CO2 + Phosphatidylethanolamine (dioctadecanoyl, n-C18:0)  (cytosol)
   Genes: WP_027417201.1

43. Acyl-(acyl carrier protein):phosphate acyltransferase (C18:1)
   H+ + Cis-octadec-11-enoyl-[acyl-carrier protein] (n-C18:1) + Phosphate => Acyl carrier protein + Octadecanoyl-phosphate (n-C18:1)  (cytosol)
   Genes: WP_027414559.1

44. Acyl-phosphate:glycerol-3-phosphate acyltransferase (C18:1)
   Glycerol 3-phosphate + Octadecanoyl-phosphate (n-C18:1) => 1-octadec-11-enoyl-sn-glycerol 3-phosphate + H+ + Phosphate  (cytosol)
   Genes: WP_027417475.1

45. 1-octadec-7-enoyl-sn-glycerol 3-phosphate O-acyltransferase (n-C18:1), EC 2.3.1.51
   1-octadec-11-enoyl-sn-glycerol 3-phosphate + Cis-octadec-11-enoyl-[acyl-carrier protein] (n-C18:1) => Acyl carrier protein + 1,2-dioctadec-11-enoyl-sn-glycerol 3-phosphate  (cytosol)
   Genes: WP_027417469.1

46. CDP-diacylglycerol synthetase (n-C18:1), EC 2.7.7.41
   CTP + H+ + 1,2-dioctadec-11-enoyl-sn-glycerol 3-phosphate => CDP-1,2-dioctadec-11-enoylglycerol + Diphosphate  (cytosol)
   Genes: WP_027414647.1

47. Phosphatidylserine syntase (n-C18:1), EC 2.7.8.8
   CDP-1,2-dioctadec-11-enoylglycerol + L-Serine => CMP + H+ + Phosphatidylserine (dioctadec-11-enoyl, n-C18:1)  (cytosol)
   Genes: WP_027415302.1 or WP_035100280.1

48. Phosphatidylserine decarboxylase (n-C18:1), EC 4.1.1.65
   H+ + Phosphatidylserine (dioctadec-11-enoyl, n-C18:1) => CO2 + Phosphatidylethanolamine (dioctadec-11-enoyl, n-C18:1)  (cytosol)
   Genes: WP_027417201.1

49. Diacylglycerol kinase (n-C12:0)
   1,2-Diacyl-sn-glycerol (didodecanoyl, n-C12:0) + ATP => ADP + H+ + 1,2-didodecanoyl-sn-glycerol 3-phosphate  (cytosol)
   Genes: WP_081413299.1

50. Diacylglycerol kinase (n-C14:0)
   1,2-Diacyl-sn-glycerol (ditetradecanoyl, n-C14:0) + ATP => ADP + H+ + 1,2-ditetradecanoyl-sn-glycerol 3-phosphate  (cytosol)
   Genes: WP_081413299.1

51. Diacylglycerol kinase (n-C16:1)
   1,2-Diacyl-sn-glycerol (dihexadec-9-enoyl, n-C16:1) + ATP => ADP + H+ + 1,2-dihexadec-9-enoyl-sn-glycerol 3-phosphate  (cytosol)
   Genes: WP_081413299.1

52. Lysophospholipase L2 (2-acylglycerophosphoethanolamine, n-C14:1)
   2-Acyl-sn-glycero-3-phosphoethanolamine (n-C14:1) + H2O => Sn-Glycero-3-phosphoethanolamine + H+ + Tetradecenoate (n-C14:1)  (cytosol)

53. Glycerophosphodiester phosphodiesterase (Glycerophosphoethanolamine), EC 3.1.4.46
   Sn-Glycero-3-phosphoethanolamine + H2O => Ethanolamine + Glycerol 3-phosphate + H+  (cytosol)
   Genes: WP_027417080.1 or WP_051331210.1

54. Glycerol-3-phosphate acyltransferase (C12:0), EC 2.3.1.15
   Dodecanoyl-ACP (n-C12:0ACP) + Glycerol 3-phosphate => 1-dodecanoyl-sn-glycerol 3-phosphate + Acyl carrier protein  (cytosol)
   Genes: WP_027414559.1

55. Glycerol-3-phosphate acyltransferase (C14:0), EC 2.3.1.15
   Glycerol 3-phosphate + Myristoyl-ACP (n-C14:0ACP) => 1-tetradecanoyl-sn-glycerol 3-phosphate + Acyl carrier protein  (cytosol)
   Genes: WP_027414559.1

56. Glycerol-3-phosphate acyltransferase (C16:0), EC 2.3.1.15
   Glycerol 3-phosphate + Palmitoyl-ACP (n-C16:0ACP) => 1-hexadecanoyl-sn-glycerol 3-phosphate + Acyl carrier protein  (cytosol)
   Genes: WP_027414559.1 or WP_027417475.1

57. Glycerol-3-phosphate acyltransferase (C16:1), EC 2.3.1.15
   Glycerol 3-phosphate + Cis-hexadec-9-enoyl-[acyl-carrier protein] (n-C16:1) => 1-hexadec-9-enoyl-sn-glycerol 3-phosphate + Acyl carrier protein  (cytosol)
   Genes: WP_027414559.1 or WP_027417475.1

58. Glycerol-3-phosphate acyltransferase (C18:0), EC 2.3.1.15
   Glycerol 3-phosphate + Octadecanoyl-ACP (n-C18:0ACP) => 1-octadecanoyl-sn-glycerol 3-phosphate + Acyl carrier protein  (cytosol)
   Genes: WP_027414559.1 or WP_027417475.1

59. Glycerol-3-phosphate acyltransferase (C18:1), EC 2.3.1.15
   Glycerol 3-phosphate + Cis-octadec-11-enoyl-[acyl-carrier protein] (n-C18:1) => 1-octadec-11-enoyl-sn-glycerol 3-phosphate + Acyl carrier protein  (cytosol)
   Genes: WP_027414559.1 or WP_027417475.1

60. Glycerol-3-phosphate dehydrogenase (NAD), EC 1.1.1.94
   Glycerol 3-phosphate + NAD+ <=> Dihydroxyacetone phosphate + H+ + NADH  (cytosol)
   Genes: WP_027416759.1 or WP_027417476.1

61. Glycerol 3 phosphate dehydrogenase  menaquinone 7
   Glycerol 3-phosphate + Menaquinone 7 => Dihydroxyacetone phosphate + Menaquinol 7  (cytosol)
   Genes: WP_027415959.1

62. 2-acyl-glycerophospho-glycerol acyltransferase (n-C14:1)
   2-Acyl-sn-glycero-3-phosphoglycerol (n-C14:1) + ATP + Tetradecenoate (n-C14:1) => AMP + Phosphatidylglycerol (ditetradec-7-enoyl, n-C14:1) + Diphosphate  (cytosol)

63. Lysophospholipase L2 (2-acylglycerophosphoethanolamine, n-C16:0), EC 3.1.1.5
   2-Acyl-sn-glycero-3-phosphoethanolamine (n-C16:0) + H2O => Sn-Glycero-3-phosphoethanolamine + H+ + Hexadecanoate (n-C16:0)  (cytosol)
   Genes: WP_051330965.1

64. Lysophospholipase L2 (2-acylglycerophosphoethanolamine, n-C18:0), EC 3.1.1.5
   2-Acyl-sn-glycero-3-phosphoethanolamine (n-C18:0) + H2O => Sn-Glycero-3-phosphoethanolamine + H+ + Octadecanoate (n-C18:0)  (cytosol)
   Genes: WP_051330965.1

65. 2-acyl-glycerophospho-glycerol acyltransferase (n-C18:0)
   2-Acyl-sn-glycero-3-phosphoglycerol (n-C18:0) + ATP + Octadecanoate (n-C18:0) => AMP + Phosphatidylglycerol (dioctadecanoyl, n-C18:0) + Diphosphate  (cytosol)

66. Lysophospholipase L2 (2-acylglycerophosphoglycerol, n-C12:0)
   2-Acyl-sn-glycero-3-phosphoglycerol (n-C12:0) + H2O => Dodecanoate (n-C12:0) + Glycerophosphoglycerol + H+  (cytosol)

67. 2-acyl-glycerophospho-glycerol acyltransferase (n-C12:0)
   2-Acyl-sn-glycero-3-phosphoglycerol (n-C12:0) + ATP + Dodecanoate (n-C12:0) => AMP + Phosphatidylglycerol (didodecanoyl, n-C12:0) + Diphosphate  (cytosol)

68. Glycerophosphodiester phosphodiesterase (Glycerophosphoglycerol), EC 3.1.4.46
   Glycerophosphoglycerol + H2O => Glycerol + Glycerol 3-phosphate + H+  (cytosol)
   Genes: WP_027417080.1 or WP_051331210.1

69. Lysophospholipase L2 (2-acylglycerophosphoglycerol, n-C14:0)
   2-Acyl-sn-glycero-3-phosphoglycerol (n-C14:0) + H2O => Glycerophosphoglycerol + H+ + Tetradecanoate (n-C14:0)  (cytosol)

70. 2-acyl-glycerophospho-glycerol acyltransferase (n-C14:0)
   2-Acyl-sn-glycero-3-phosphoglycerol (n-C14:0) + ATP + Tetradecanoate (n-C14:0) => AMP + Phosphatidylglycerol (ditetradecanoyl, n-C14:0) + Diphosphate  (cytosol)

71. Lysophospholipase L2 (2-acylglycerophosphoglycerol, n-C18:0)
   2-Acyl-sn-glycero-3-phosphoglycerol (n-C18:0) + H2O => Glycerophosphoglycerol + H+ + Octadecanoate (n-C18:0)  (cytosol)

72. Phosphatidate phosphatase (periplasmic, n-C12:0)
   H2O + 1,2-didodecanoyl-sn-glycerol 3-phosphate => 1,2-Diacyl-sn-glycerol (didodecanoyl, n-C12:0) + Phosphate  (periplasm)

73. Phosphatidate phosphatase (periplasmic, n-C14:0)
   H2O + 1,2-ditetradecanoyl-sn-glycerol 3-phosphate => 1,2-Diacyl-sn-glycerol (ditetradecanoyl, n-C14:0) + Phosphate  (periplasm)

74. Phosphatidate phosphatase (periplasmic, n-C16:1)
   H2O + 1,2-dihexadec-9-enoyl-sn-glycerol 3-phosphate => 1,2-Diacyl-sn-glycerol (dihexadec-9-enoyl, n-C16:1) + Phosphate  (periplasm)

75. Phosphatidylglycerol phosphate phosphatase (periplasm, n-C14:0), EC 3.1.3.27
   H2O + Phosphatidylglycerophosphate (didodecanoyl, n-C12:0) => Phosphatidylglycerol (didodecanoyl, n-C12:0) + Phosphate  (periplasm)

76. Phospholipase A1 (phosphatidylglycerol, n-C12:0) (periplasm)
   H2O + Phosphatidylglycerol (didodecanoyl, n-C12:0) => 2-Acyl-sn-glycero-3-phosphoglycerol (n-C12:0) + Dodecanoate (n-C12:0) + H+  (periplasm)

77. Phosphatidylglycerol phosphate phosphatase (periplasm, n-C14:0)
   H2O + Phosphatidylglycerophosphate (ditetradecanoyl, n-C14:0) => Phosphatidylglycerol (ditetradecanoyl, n-C14:0) + Phosphate  (periplasm)

78. Phospholipase A1 (phosphatidylglycerol, n-C14:0) (periplasm)
   H2O + Phosphatidylglycerol (ditetradecanoyl, n-C14:0) => 2-Acyl-sn-glycero-3-phosphoglycerol (n-C14:0) + H+ + Tetradecanoate (n-C14:0)  (periplasm)

79. Phosphatidylglycerol phosphate phosphatase (periplasm, n-C18:0), EC 3.1.3.27
   H2O + Phosphatidylglycerophosphate (dioctadecanoyl, n-C18:0) => Phosphatidylglycerol (dioctadecanoyl, n-C18:0) + Phosphate  (periplasm)

80. Phospholipase A1 (phosphatidylglycerol, n-C18:0) (periplasm)
   H2O + Phosphatidylglycerol (dioctadecanoyl, n-C18:0) => 2-Acyl-sn-glycero-3-phosphoglycerol (n-C18:0) + H+ + Octadecanoate (n-C18:0)  (periplasm)

81. Phospholipase A1 (phosphatidylethanolamine, n-C14:1) (periplasm)
   H2O + Phosphatidylethanolamine (ditetradec-7-enoyl, n-C14:1) => 2-Acyl-sn-glycero-3-phosphoethanolamine (n-C14:1) + H+ + Tetradecenoate (n-C14:1)  (periplasm)

82. Phospholipase A1 (phosphatidylethanolamine, n-C16:0) (periplasm), EC 3.1.1.32
   H2O + Phosphatidylethanolamine (dihexadecanoyl, n-C16:0) => 2-Acyl-sn-glycero-3-phosphoethanolamine (n-C16:0) + H+ + Hexadecanoate (n-C16:0)  (periplasm)

83. Phospholipase A1 (phosphatidylethanolamine, n-C18:0) (periplasm), EC 3.1.1.32
   H2O + Phosphatidylethanolamine (dioctadecanoyl, n-C18:0) => 2-Acyl-sn-glycero-3-phosphoethanolamine (n-C18:0) + H+ + Octadecanoate (n-C18:0)  (periplasm)

84. Phospholipase A1 (phosphatidylglycerol, n-C14:1) (periplasm)
   H2O + Phosphatidylglycerol (ditetradec-7-enoyl, n-C14:1) => 2-Acyl-sn-glycero-3-phosphoglycerol (n-C14:1) + H+ + Tetradecenoate (n-C14:1)  (periplasm)

85. Phospholipase A2 (phosphatidate, n-C16:0) (periplasm), EC 3.1.1.4
   H2O + 1,2-dihexadecanoyl-sn-glycerol 3-phosphate => 1-hexadecanoyl-sn-glycerol 3-phosphate + H+ + Hexadecanoate (n-C16:0)  (periplasm)

86. Lysophospholipase L1 (2-acylglycerophosphotidate, n-C16:0) (periplasm), EC 3.1.1.5
   1-hexadecanoyl-sn-glycerol 3-phosphate + H2O => Glycerol 3-phosphate + H+ + Hexadecanoate (n-C16:0)  (periplasm)

87. Phospholipase A2 (phosphatidylethanolamine, n-C12:0) (periplasm)
   H2O + Phosphatidylethanolamine (didodecanoyl, n-C12:0) => 1-Acyl-sn-glycero-3-phosphoethanolamine (n-C12:0) + Dodecanoate (n-C12:0) + H+  (periplasm)

88. Lysophospholipase L1 (2-acylglycerophosphoethanolamine, n-C12:0) (periplasm)
   1-Acyl-sn-glycero-3-phosphoethanolamine (n-C12:0) + H2O => Dodecanoate (n-C12:0) + Sn-Glycero-3-phosphoethanolamine + H+  (periplasm)

89. Phospholipase A2 (phosphatidylethanolamine, n-C14:0) (periplasm)
   H2O + Phosphatidylethanolamine (ditetradecanoyl, n-C14:0) => 1-Acyl-sn-glycero-3-phosphoethanolamine (n-C14:0) + H+ + Tetradecanoate (n-C14:0)  (periplasm)

90. Lysophospholipase L1 (2-acylglycerophosphoethanolamine, n-C14:0) (periplasm)
   1-Acyl-sn-glycero-3-phosphoethanolamine (n-C14:0) + H2O => Sn-Glycero-3-phosphoethanolamine + H+ + Tetradecanoate (n-C14:0)  (periplasm)

91. Phospholipase A2 (phosphatidylethanolamine, n-C16:1) (periplasm)
   H2O + Phosphatidylethanolamine (dihexadec-9enoyl, n-C16:1) => 1-Acyl-sn-glycero-3-phosphoethanolamine (n-C16:1) + H+ + Hexadecenoate (n-C16:1)  (periplasm)

92. Lysophospholipase L1 (2-acylglycerophosphoethanolamine, n-C16:1) (periplasm)
   1-Acyl-sn-glycero-3-phosphoethanolamine (n-C16:1) + H2O => Sn-Glycero-3-phosphoethanolamine + H+ + Hexadecenoate (n-C16:1)  (periplasm)

93. Phospholipase A2 (phosphatidylethanolamine, n-C18:1) (periplasm)
   H2O + Phosphatidylethanolamine (dioctadec-11-enoyl, n-C18:1) => 1-Acyl-sn-glycero-3-phosphoethanolamine (n-C18:1) + H+ + Octadecenoate (n-C18:1)  (periplasm)

94. Lysophospholipase L1 (2-acylglycerophosphoethanolamine, n-C18:1) (periplasm)
   1-Acyl-sn-glycero-3-phosphoethanolamine (n-C18:1) + H2O => Sn-Glycero-3-phosphoethanolamine + H+ + Octadecenoate (n-C18:1)  (periplasm)

Subsystem: Glycerophospholipid metabolism